Organism: Dyella monticola. Proteins placed by automatic annotation (unreviewed entries).

Sub-pathway: prephenate from chorismate
Step 1 of 1: chorismate mutase (EC 5.4.99.5); prephenate dehydratase (EC 4.2.1.51). Genes: DWU98_05710 (A0A370X6B0)
  chorismate = prephenate [RHEA:13897]
  prephenate + H(+) = 3-phenylpyruvate + CO2 + H2O [RHEA:21648]

Pathway: prephenate biosynthesis (metabolic intermediate biosynthesis) in Dyella monticola.
